A KEGG organism pathway
Organism: Sanguibacter biliveldensis (Prokaryotes > Bacteria > Actinomycetota > Sanguibacter)
Genes are placed on KEGG's reference pathway by orthology. The organism may not use every step.
Only part of this genome's gene assignments is listed here.

Reactions
* Chorismate <=> Isochorismate (R01717, EC 5.4.4.2). Catalysed by menaquinone-specific isochorismate synthase: SANBI_000723.

This pathway is Biosynthesis of siderophore group nonribosomal peptides - Sanguibacter biliveldensis.
KEGG pathway sbil01053
Class: Metabolism > Metabolism of terpenoids and polyketides
